# Phosphatidylinositol signaling system - Pogoniulus pusillus (red-fronted tinkerbird)
KEGG pathway ppus04070
Organism: Pogoniulus pusillus (red-fronted tinkerbird) (Eukaryotes > Animals > Birds > other Telluraves)
Projected from a reference pathway through KEGG orthologs, so not all of it need apply to this organism.
Only part of this genome's gene assignments is listed here.
Class: Environmental Information Processing > Signal transduction

## Reactions
- 1D-myo-Inositol 3-phosphate => myo-Inositol. 1D-myo-Inositol 3-phosphate + H2O <=> myo-Inositol + Orthophosphate (R01187, EC 3.1.3.25). Catalysed by myo-inositol-1(or 4)-monophosphatase: IMPA2 (135178879), IMPA1 (135181423).
- 1-Phosphatidyl-D-myo-inositol => 1,2-Diacyl-sn-glycerol + Inositol 1-phosphate. 1-Phosphatidyl-D-myo-inositol + H2O <=> Inositol 1-phosphate + 1,2-Diacyl-sn-glycerol (R03332, EC 3.1.4.11). Catalysed by phosphatidylinositol phospholipase C, gamma-1: 135181327, PLCG1 (135188458); phosphatidylinositol phospholipase C, delta: PLCD1 (135185558), PLCD4 (135186931), PLCD3 (135191796); phosphatidylinositol phospholipase C, beta: PLCB1 (135176773), PLCB4 (135176775), PLCB2 (135186133); phosphatidylinositol phospholipase C, gamma-2: PLCG2 (135184341); phosphatidylinositol phospholipase C, epsilon: PLCE1 (135176079); phosphatidylinositol phospholipase C, zeta: PLCZ1 (135181986).
- Inositol 1-phosphate => myo-Inositol. Inositol 1-phosphate + H2O <=> myo-Inositol + Orthophosphate (R01185, EC 3.1.3.25). Catalysed by myo-inositol-1(or 4)-monophosphatase: IMPA2, IMPA1.
- 1,2-Diacyl-sn-glycerol => Phosphatidate. ATP + 1,2-Diacyl-sn-glycerol <=> ADP + Phosphatidate (R02240, EC 2.7.1.107). Catalysed by diacylglycerol kinase (ATP): DGKZ (135176356), DGKE (135179130), DGKI (135181967), DGKK (135183900), DGKD (135187006), 135187180, DGKB (135188027), DGKH (135191964), DGKQ (135192907).
- Phosphatidate => CDP-diacylglycerol. CTP + Phosphatidate <=> Diphosphate + CDP-diacylglycerol (R01799, EC 2.7.7.41). Catalysed by phosphatidate cytidylyltransferase: CDS1 (135178578), CDS2 (135192515).
- 1-Phosphatidyl-D-myo-inositol => 1-Phosphatidyl-1D-myo-inositol 4-phosphate. ATP + 1-Phosphatidyl-D-myo-inositol <=> ADP + 1-Phosphatidyl-1D-myo-inositol 4-phosphate (R03361, EC 2.7.1.67). Catalysed by phosphatidylinositol 4-kinase A: PI4KA (135188944); phosphatidylinositol 4-kinase type 2: PI4K2A (135176020), PI4K2B (135179473); phosphatidylinositol 4-kinase B: PI4KB (135192734).
- 1-Phosphatidyl-1D-myo-inositol 4-phosphate => 1-Phosphatidyl-D-myo-inositol 4,5-bisphosphate. ATP + 1-Phosphatidyl-1D-myo-inositol 4-phosphate <=> ADP + 1-Phosphatidyl-D-myo-inositol 4,5-bisphosphate (R03469, EC 2.7.1.68). Catalysed by 1-phosphatidylinositol-4-phosphate 5-kinase: PIP5K1B (135173249), PIP5K1C (135192042).
- 1-Phosphatidyl-D-myo-inositol 4,5-bisphosphate => D-myo-Inositol 1,4,5-trisphosphate + 1,2-Diacyl-sn-glycerol. 1-Phosphatidyl-D-myo-inositol 4,5-bisphosphate + H2O <=> D-myo-Inositol 1,4,5-trisphosphate + 1,2-Diacyl-sn-glycerol (R03435, EC 3.1.4.11). Catalysed by phosphatidylinositol phospholipase C, gamma-1: 135181327, PLCG1; phosphatidylinositol phospholipase C, delta: PLCD1, PLCD4, PLCD3; phosphatidylinositol phospholipase C, beta: PLCB1, PLCB4, PLCB2; phosphatidylinositol phospholipase C, gamma-2: PLCG2; phosphatidylinositol phospholipase C, epsilon: PLCE1; phosphatidylinositol phospholipase C, zeta: PLCZ1.
- D-myo-Inositol 1,4,5-trisphosphate => 1D-myo-Inositol 1,4-bisphosphate. D-myo-Inositol 1,4,5-trisphosphate + H2O <=> 1D-myo-Inositol 1,4-bisphosphate + Orthophosphate (R03394, EC 3.1.3.56). Catalysed by inositol polyphosphate 5-phosphatase INPP5A: INPP5A (135176234).
- myo-Inositol 4-phosphate => myo-Inositol. myo-Inositol 4-phosphate + H2O <=> myo-Inositol + Orthophosphate (R01186, EC 3.1.3.25). Catalysed by myo-inositol-1(or 4)-monophosphatase: IMPA2, IMPA1.
- D-myo-Inositol 1,4,5-trisphosphate => 1D-myo-Inositol 1,3,4,5-tetrakisphosphate. ATP + D-myo-Inositol 1,4,5-trisphosphate <=> ADP + 1D-myo-Inositol 1,3,4,5-tetrakisphosphate (R03433, EC 2.7.1.127). Catalysed by 1D-myo-inositol-triphosphate 3-kinase: ITPKA (135176744), ITPKB (135186715).
- 1D-myo-Inositol 1,3,4,5-tetrakisphosphate => 1D-myo-Inositol 1,3,4-trisphosphate. 1D-myo-Inositol 1,3,4,5-tetrakisphosphate + H2O <=> 1D-myo-Inositol 1,3,4-trisphosphate + Orthophosphate (R03430, EC 3.1.3.56). Catalysed by inositol polyphosphate 5-phosphatase INPP5A: INPP5A.
- 1D-myo-Inositol 1,3,4-trisphosphate => 1D-myo-Inositol 1,3,4,6-tetrakisphosphate. ATP + 1D-myo-Inositol 1,3,4-trisphosphate <=> ADP + 1D-myo-Inositol 1,3,4,6-tetrakisphosphate (R03429, EC 2.7.1.159). Catalysed by inositol-1,3,4-trisphosphate 5/6-kinase / inositol-tetrakisphosphate 1-kinase: ITPK1 (135174871).
- 1D-myo-Inositol 1,3,4,6-tetrakisphosphate => 1D-myo-Inositol 1,3,4,5,6-pentakisphosphate. ATP + 1D-myo-Inositol 1,3,4,6-tetrakisphosphate <=> ADP + 1D-myo-Inositol 1,3,4,5,6-pentakisphosphate (R03478, EC 2.7.1.140). Catalysed by inositol-polyphosphate multikinase: IPMK (135176189).
- 1D-myo-Inositol 1,3,4,5,6-pentakisphosphate => Phytic acid. Phytic acid + ADP <=> 1D-myo-Inositol 1,3,4,5,6-pentakisphosphate + ATP (R05202, EC 2.7.1.158). Catalysed by inositol-pentakisphosphate 2-kinase: IPPK (135182362).
- Phytic acid => 1-Diphosinositol pentakisphosphate. ATP + Phytic acid <=> ADP + 1-Diphosinositol pentakisphosphate (R05799, EC 2.7.4.24). Catalysed by inositol-hexakisphosphate/diphosphoinositol-pentakisphosphate 1-kinase: PPIP5K2 (135173741), PPIP5K1 (135183027).
- 1-Diphosinositol pentakisphosphate => 1D-myo-Inositol 1,5-bis(diphosphate) 2,3,4,6-tetrakisphosphate. ATP + 1-Diphosinositol pentakisphosphate <=> ADP + 1D-myo-Inositol 1,5-bis(diphosphate) 2,3,4,6-tetrakisphosphate (R10548, EC 2.7.4.21). Catalysed by inositol-hexakisphosphate 5-kinase: IP6K1 (135182372), IP6K2 (135182540), IP6K3 (135191471).
- Phytic acid => 5-PP-InsP5. ATP + Phytic acid <=> ADP + 5-PP-InsP5 (R09087, EC 2.7.4.21). Catalysed by inositol-hexakisphosphate 5-kinase: IP6K1, IP6K2, IP6K3.
- 5-PP-InsP5 => 1D-myo-Inositol 1,5-bis(diphosphate) 2,3,4,6-tetrakisphosphate. ATP + 5-PP-InsP5 <=> ADP + 1D-myo-Inositol 1,5-bis(diphosphate) 2,3,4,6-tetrakisphosphate (R08964, EC 2.7.4.24). Catalysed by inositol-hexakisphosphate/diphosphoinositol-pentakisphosphate 1-kinase: PPIP5K2, PPIP5K1.
- 1D-myo-Inositol 1,3,4-trisphosphate => D-myo-Inositol 1,3-bisphosphate. 1D-myo-Inositol 1,3,4-trisphosphate + H2O <=> D-myo-Inositol 1,3-bisphosphate + Orthophosphate (R10950, EC 3.1.3.66). Catalysed by inositol polyphosphate-4-phosphatase: INPP4A (135175433), INPP4B (135178568).
- D-myo-Inositol 1,3-bisphosphate => Inositol 1-phosphate. D-myo-Inositol 1,3-bisphosphate + H2O <=> Inositol 1-phosphate + Orthophosphate (R03330, EC 3.1.3.64). Catalysed by myotubularin: MTM1 (135184075).
- 1D-myo-Inositol 1,3,4,5-tetrakisphosphate => 1D-myo-Inositol 1,3,4,5,6-pentakisphosphate. ATP + 1D-myo-Inositol 1,3,4,5-tetrakisphosphate <=> ADP + 1D-myo-Inositol 1,3,4,5,6-pentakisphosphate (R10953, EC 2.7.1.151). Catalysed by inositol-polyphosphate multikinase: IPMK.
- D-myo-Inositol 1,4,5-trisphosphate => 1D-myo-Inositol 1,4,5,6-tetrakisphosphate. ATP + D-myo-Inositol 1,4,5-trisphosphate <=> ADP + 1D-myo-Inositol 1,4,5,6-tetrakisphosphate (R05800, EC 2.7.1.151). Catalysed by inositol-polyphosphate multikinase: IPMK.
- 1D-myo-Inositol 1,4,5,6-tetrakisphosphate => 1D-myo-Inositol 1,3,4,5,6-pentakisphosphate. ATP + 1D-myo-Inositol 1,4,5,6-tetrakisphosphate <=> ADP + 1D-myo-Inositol 1,3,4,5,6-pentakisphosphate (R05801, EC 2.7.1.151). Catalysed by inositol-polyphosphate multikinase: IPMK.
- 1-Phosphatidyl-D-myo-inositol 4,5-bisphosphate => 1-Phosphatidyl-1D-myo-inositol 4-phosphate. 1-Phosphatidyl-D-myo-inositol 4,5-bisphosphate + H2O <=> 1-Phosphatidyl-1D-myo-inositol 4-phosphate + Orthophosphate (R04404, EC 3.1.3.36). Catalysed by inositol polyphosphate 5-phosphatase INPP5B/F: OCRL (135183915), INPP5B (135190720); inositol polyphosphate 5-phosphatase INPP5E: INPP5E (135190015); synaptojanin: SYNJ1 (135180145), SYNJ2 (135189187).
- 1-Phosphatidyl-1D-myo-inositol 4-phosphate => 1-Phosphatidyl-1D-myo-inositol 3,4-bisphosphate. ATP + 1-Phosphatidyl-1D-myo-inositol 4-phosphate <=> ADP + 1-Phosphatidyl-1D-myo-inositol 3,4-bisphosphate (R05795, EC 2.7.1.154). Catalysed by phosphatidylinositol-4-phosphate 3-kinase: PIK3C2G (135181987), PIK3C2A (135186158), PIK3C2B (135191309); phosphoinositide-3-kinase regulatory subunit alpha/beta/delta: PIK3R1 (135173696), PIK3R3 (135177530), PIK3R2 (135192253).
- 1-Phosphatidyl-1D-myo-inositol 3,4-bisphosphate => 1-Phosphatidyl-1D-myo-inositol 3-phosphate. D-myo-Inositol 3,4-bisphosphate + H2O <=> 1D-myo-Inositol 3-phosphate + Orthophosphate (R04372, EC 3.1.3.66). Catalysed by inositol polyphosphate-4-phosphatase: INPP4A, INPP4B.
- 1-Phosphatidyl-1D-myo-inositol 3-phosphate => 1-Phosphatidyl-D-myo-inositol. 1-Phosphatidyl-1D-myo-inositol 3-phosphate + H2O <=> 1-Phosphatidyl-D-myo-inositol + Orthophosphate (R03363, EC 3.1.3.64, 3.1.3.67). Catalysed by myotubularin: MTM1; phosphatidylinositol-3,4,5-trisphosphate 3-phosphatase and dual-specificity protein phosphatase PTEN: PTEN (135176415).
- 1-Phosphatidyl-D-myo-inositol => 1-Phosphatidyl-1D-myo-inositol 3-phosphate. ATP + 1-Phosphatidyl-D-myo-inositol <=> ADP + 1-Phosphatidyl-1D-myo-inositol 3-phosphate (R03362, EC 2.7.1.137, 2.7.1.154). Catalysed by phosphatidylinositol 3-kinase: PIK3C3 (135193049); phosphatidylinositol-4-phosphate 3-kinase: PIK3C2G, PIK3C2A, PIK3C2B; phosphoinositide-3-kinase regulatory subunit alpha/beta/delta: PIK3R1, PIK3R3, PIK3R2.
- 1-Phosphatidyl-1D-myo-inositol 3-phosphate => 1-Phosphatidyl-1D-myo-inositol 3,5-bisphosphate. ATP + 1-Phosphatidyl-1D-myo-inositol 3-phosphate <=> ADP + 1-Phosphatidyl-1D-myo-inositol 3,5-bisphosphate (R05802, EC 2.7.1.150). Catalysed by 1-phosphatidylinositol-3-phosphate 5-kinase: PIKFYVE (135185138).
- 1-Phosphatidyl-1D-myo-inositol 3,5-bisphosphate => 1-Phosphatidyl-1D-myo-inositol 5-phosphate. 1-Phosphatidyl-1D-myo-inositol 3,5-bisphosphate + H2O <=> 1-Phosphatidyl-1D-myo-inositol 5-phosphate + Orthophosphate (R10928, EC 3.1.3.95). Catalysed by myotubularin: MTM1; myotubularin-related protein 1/2: MTMR1 (135184070), MTMR2 (135189661); myotubularin-related protein 3/4: MTMR4 (135187363), MTMR3 (135189000); myotubularin-related protein 6/7/8: MTMR7 (135178275), 135183951, MTMR6 (135190587); myotubularin-related protein 14: MTMR14 (135182588).
- 1-Phosphatidyl-1D-myo-inositol 5-phosphate => 1-Phosphatidyl-D-myo-inositol 4,5-bisphosphate. ATP + 1-Phosphatidyl-1D-myo-inositol 5-phosphate <=> ADP + 1-Phosphatidyl-D-myo-inositol 4,5-bisphosphate (R05803, EC 2.7.1.149). Catalysed by 1-phosphatidylinositol-5-phosphate 4-kinase: PIP4K2A (135185626), PIP4K2B (135191878).
- 1-Phosphatidyl-D-myo-inositol 4,5-bisphosphate => Phosphatidylinositol-3,4,5-trisphosphate. ATP + 1-Phosphatidyl-D-myo-inositol 4,5-bisphosphate <=> ADP + Phosphatidylinositol-3,4,5-trisphosphate (R04545, EC 2.7.1.153). Catalysed by phosphatidylinositol-4,5-bisphosphate 3-kinase catalytic subunit alpha/beta/delta: PIK3CB (135187065), PIK3CA (135187174), PIK3CD (135190655); phosphoinositide-3-kinase regulatory subunit alpha/beta/delta: PIK3R1, PIK3R3, PIK3R2.
- Phosphatidylinositol-3,4,5-trisphosphate => 1-Phosphatidyl-D-myo-inositol 4,5-bisphosphate. Phosphatidylinositol-3,4,5-trisphosphate + H2O <=> 1-Phosphatidyl-D-myo-inositol 4,5-bisphosphate + Orthophosphate (R04513, EC 3.1.3.67). Catalysed by phosphatidylinositol-3,4,5-trisphosphate 3-phosphatase and dual-specificity protein phosphatase PTEN: PTEN.
- 1-Phosphatidyl-D-myo-inositol 4,5-bisphosphate => 1-Phosphatidyl-1D-myo-inositol 5-phosphate. 1-Phosphatidyl-D-myo-inositol 4,5-bisphosphate + H2O <=> 1-Phosphatidyl-1D-myo-inositol 5-phosphate + Orthophosphate (R08981, EC 3.1.3.78). Catalysed by phosphatidylinositol-4,5-bisphosphate 4-phosphatase: PIP4P2 (135181455).
- Phosphatidylinositol-3,4,5-trisphosphate => 1-Phosphatidyl-1D-myo-inositol 3,4-bisphosphate. Phosphatidylinositol-3,4,5-trisphosphate + H2O <=> 1-Phosphatidyl-1D-myo-inositol 3,4-bisphosphate + Orthophosphate (R09827, EC 3.1.3.36, 3.1.3.86). Catalysed by inositol polyphosphate 5-phosphatase INPP5B/F: OCRL, INPP5B; phosphatidylinositol-3,4,5-trisphosphate 5-phosphatase 1: INPP5D (135187011); inositol polyphosphate 5-phosphatase INPP5E: INPP5E; synaptojanin: SYNJ1, SYNJ2.
- 1-Phosphatidyl-1D-myo-inositol 3,4-bisphosphate => 1-Phosphatidyl-1D-myo-inositol 4-phosphate. 1-Phosphatidyl-1D-myo-inositol 3,4-bisphosphate + H2O <=> 1-Phosphatidyl-1D-myo-inositol 4-phosphate + Orthophosphate (R06875, EC 3.1.3.64). Catalysed by myotubularin: MTM1.
- 1-Phosphatidyl-1D-myo-inositol 4-phosphate => 1,2-Diacyl-sn-glycerol + 1D-myo-Inositol 1,4-bisphosphate. 1-Phosphatidyl-1D-myo-inositol 4-phosphate + H2O <=> 1D-myo-Inositol 1,4-bisphosphate + 1,2-Diacyl-sn-glycerol (R10952, EC 3.1.4.11). Catalysed by phosphatidylinositol phospholipase C, gamma-1: 135181327, PLCG1; phosphatidylinositol phospholipase C, delta: PLCD1, PLCD4, PLCD3; phosphatidylinositol phospholipase C, beta: PLCB1, PLCB4, PLCB2; phosphatidylinositol phospholipase C, gamma-2: PLCG2; phosphatidylinositol phospholipase C, epsilon: PLCE1; phosphatidylinositol phospholipase C, zeta: PLCZ1.
- 1-Phosphatidyl-1D-myo-inositol 4-phosphate => 1-Phosphatidyl-D-myo-inositol. 1-Phosphatidyl-1D-myo-inositol 4-phosphate + H2O <=> 1-Phosphatidyl-D-myo-inositol + Orthophosphate (R11680, EC 3.1.3.-). Catalysed by phosphatidylinositol 4-phosphatase: SACM1L (135189370); phosphatidylinositol 4-phosphatase: INPP5F (135175877).
- 1-Phosphatidyl-D-myo-inositol => 1-Phosphatidyl-1D-myo-inositol 5-phosphate. ATP + 1-Phosphatidyl-D-myo-inositol <=> ADP + 1-Phosphatidyl-1D-myo-inositol 5-phosphate (R10951, EC 2.7.1.150). Catalysed by 1-phosphatidylinositol-3-phosphate 5-kinase: PIKFYVE.

## Other genes on the map
- 135175152: calmodulin [K02183]
- CALM1 (135179602): calmodulin [K02183]
- CALML4 (135182714): calmodulin [K02183]
- CALM2 (135183401): calmodulin [K02183]
- PRKCA (135179169): classical protein kinase C alpha type [K02677; EC 2.7.11.13]
- ITPR1 (135182276): inositol 1,4,5-triphosphate receptor type 1 [K04958]
- ITPR2 (135181628): inositol 1,4,5-triphosphate receptor type 2 [K04959]
- ITPR3 (135191504): inositol 1,4,5-triphosphate receptor type 3 [K04960]
- BPNT2 (135189831): Golgi-resident PAP phosphatase [K15759; EC 3.1.3.7]
- PRKCB (135180685): classical protein kinase C beta type [K19662; EC 2.7.11.13]
